Lipoprotein biosynthesis (diacylglyceryl transfer) in Nocardia bhagyanarayanae

Class: Protein modification. Proteins placed by automatic annotation (unreviewed entries).

Member: phosphatidylglycerol--prolipoprotein diacylglyceryl transferase (EC 2.5.1.145). Genes: lgt (FB390_6285, A0A543EWZ2)
  L-cysteinyl-[prolipoprotein] + a 1,2-diacyl-sn-glycero-3-phospho-(1'-sn-glycerol) = an S-1,2-diacyl-sn-glyceryl-L-cysteinyl-[prolipoprotein] + sn-glycerol 1-phosphate + H(+) [RHEA:56712]
